S-adenosyl-L-methionine biosynthesis in Granulicatella adiacens ATCC 49175

Class: Amino-acid biosynthesis. Proteins placed by automatic annotation (unreviewed entries).

Sub-pathway: S-adenosyl-L-methionine from L-methionine
Step 1 of 1: methionine adenosyltransferase (EC 2.5.1.6). Genes: metK (HMPREF0444_0510, C8NF15)
  L-methionine + ATP + H2O = S-adenosyl-L-methionine + phosphate + diphosphate [RHEA:21080]
